Phenylalanine, tyrosine and tryptophan biosynthesis in unclassified Oscillibacter (metagenomic species pangenome msp_0435)
Subsystem of Gut microbiome atlas model msp_0435, a genome-scale metabolic model of unclassified Oscillibacter (metagenomic species pangenome msp_0435). It holds 13 reactions.
The model file names no subsystems; reactions are grouped by the subsystem or pathway that their identifiers have in BiGG, VMH, KEGG or MetaCyc, so a group may be only a fragment of its pathway.

reaction | equation | compartment | EC | gene rule | PMID
rxn00474: L-Serine hydro-lyase (adding indoleglycerol-phosphate) | L-Serine + indol → H2O + L-Tryptophan | cytosol | 4.2.1.20 | - | -
rxn00490: L-Arogenate hydro-lyase (decarboxylating) | H+ + Pretyrosine → H2O + CO2 + L-Phenylalanine | cytosol | 4.2.1.51, 4.2.1.91 | - | -
rxn01332: Phosphoenolpyruvate:D-erythrose-4-phosphate | H2O + Phosphoenolpyruvate + D-Erythrose4-phosphate → Phosphate + H+ + DAHP | cytosol | 2.5.1.54, 4.1.2.15 | - | -
rxn02212: 2-Dehydro-3-deoxy-D-arabino-heptonate 7-phosphate phosphate-lyase | DAHP → Phosphate + H+ + 5-Dehydroquinate | cytosol | 4.2.3.4, 4.6.1.3 | - | -
rxn02213: 3-Dehydroquinate hydro-lyase | 5-Dehydroquinate → H2O + 3-Dehydroshikimate | cytosol | 4.2.1.10 | - | -
rxn01740: Shikimate:NADP+ 5-oxidoreductase | NADP + Shikimate ⇌ NADPH + H+ + 3-Dehydroshikimate | cytosol | 1.1.1.25, 1.1.1.282 | - | -
rxn01682: (1S,2R)-1-C-(indol-3-yl)glycerol 3-phosphate | Glyceraldehyde3-phosphate + indol → Indoleglycerol phosphate | cytosol | 4.1.2.8, 4.2.1.20 | - | -
rxn01739: ATP:shikimate 3-phosphotransferase | ATP + Shikimate → ADP + 3-phosphoshikimate | cytosol | 2.7.1.71 | - | -
rxn02476: Phosphoenolpyruvate:3-phosphoshikimate | Phosphoenolpyruvate + 3-phosphoshikimate ⇌ Phosphate + H+ + 5-O--1-Carboxyvinyl-3-phosphoshikimate | cytosol | 2.5.1.19 | - | -
rxn01255: 5-O-(1-Carboxyvinyl)-3-phosphoshikimate phosphate-lyase | 5-O--1-Carboxyvinyl-3-phosphoshikimate → Phosphate + H+ + Chorismate | cytosol | 4.2.3.5 | - | -
rxn01256: Chorismate pyruvatemutase | Chorismate → Prephenate | cytosol | 5.4.99.5 | - | -
rxn01000: Prephenate hydro-lyase (decarboxylating) | H+ + Prephenate → H2O + CO2 + Phenylpyruvate | cytosol | 4.2.1.51, 4.2.1.91 | - | -
rxn01268: Prephenate:NAD+ oxidoreductase(decarboxylating) | NAD + Prephenate → NADH + CO2 + p-hydroxyphenylpyruvate | cytosol | 1.3.1.12, 1.3.1.43, 1.3.1.52 | - | -